Organism: Oryza sativa Kitaake
Source: MapMan bin assignment (PLAZA 5.0)

Thymidine kinase (1):
OsKitaake03g011800

Multisubstrate deoxyribonucleoside kinase (2):
OsKitaake05g170600, OsKitaake01g417900

Thymidylate kinase (1):
OsKitaake07g246500

Nucleoside diphosphate kinase (5):
OsKitaake05g287301, OsKitaake05g287500, OsKitaake07g147200, OsKitaake10g193700, OsKitaake12g170000

MapMan bin: Nucleotide metabolism > deoxynucleotides > salvage pathway
Identifier: 6.3.2
Parent bin: Nucleotide metabolism > deoxynucleotides
Child terms with annotated genes: Nucleotide metabolism > deoxynucleotides > salvage pathway > thymidine kinase (TK1) (1); Nucleotide metabolism > deoxynucleotides > salvage pathway > multisubstrate deoxyribonucleoside kinase (TK2) (2); Nucleotide metabolism > deoxynucleotides > salvage pathway > thymidylate kinase (1); Nucleotide metabolism > deoxynucleotides > salvage pathway > nucleoside diphosphate kinase (5)
